Glycerophospholipid metabolism in Desulfobaculum bizertense DSM 18034

Class: Membrane lipid metabolism. Proteins placed by automatic annotation (unreviewed entries).

Member: glycerol-3-phosphate dehydrogenase [NAD(P)(+)] (EC 1.1.1.94); glycerol-3-phosphate dehydrogenase (NAD(+)) (EC 1.1.1.8). Genes: gpsA (SAMN02745702_02651, A0A1T4WUA3)
  sn-glycerol 3-phosphate + NAD(+) = dihydroxyacetone phosphate + NADH + H(+) [RHEA:11092]
  sn-glycerol 3-phosphate + NADP(+) = dihydroxyacetone phosphate + NADPH + H(+) [RHEA:11096]
